Purine nucleoside salvage in Urocitellus parryii

Class: Purine metabolism. Proteins placed by automatic annotation (unreviewed entries).

Member: purine-nucleoside phosphorylase (EC 2.4.2.1). Genes: PNP (A0A8D2H6P9)
  inosine + phosphate = alpha-D-ribose 1-phosphate + hypoxanthine [RHEA:27646]
  guanosine + phosphate = alpha-D-ribose 1-phosphate + guanine [RHEA:13233]
  2'-deoxyguanosine + phosphate = 2-deoxy-alpha-D-ribose 1-phosphate + guanine [RHEA:27738]
  2'-deoxyinosine + phosphate = 2-deoxy-alpha-D-ribose 1-phosphate + hypoxanthine [RHEA:27750]
